A KEGG organism pathway
Organism: Trichlorobacter lovleyi (Prokaryotes > Bacteria > Thermodesulfobacteriota > Trichlorobacter)
Projected from a reference pathway through KEGG orthologs, so not all of it need apply to this organism.

Reaction sequence 1 (genes listed for only part of it)
1. Propanoyl-CoA => (S)-Methylmalonyl-CoA. Reaction R01859. No gene is listed for this step.
2. (S)-Methylmalonyl-CoA <=> (R)-Methylmalonyl-CoA. (R)-Methylmalonyl-CoA <=> (S)-Methylmalonyl-CoA (R02765, EC 5.1.99.1). Catalysed by methylmalonyl-CoA/ethylmalonyl-CoA epimerase: Glov_3258.
3. (R)-Methylmalonyl-CoA <=> Succinyl-CoA (R00833, EC 5.4.99.2). Catalysed by methylmalonyl-CoA mutase: Glov_3260.

Further reactions
(Z)-But-2-ene-1,2,3-tricarboxylate <=> (2S,3R)-3-Hydroxybutane-1,2,3-tricarboxylate. (2S,3R)-3-Hydroxybutane-1,2,3-tricarboxylate <=> (Z)-But-2-ene-1,2,3-tricarboxylate + H2O (R04425, EC 4.2.1.99). Catalysed by aconitate hydratase 2 / 2-methylisocitrate dehydratase: Glov_1887; aconitate hydratase A / 2-methylisocitrate dehydratase: Glov_1612.
Propanoyl phosphate <=> Propanoyl-CoA. Propanoyl-CoA + Orthophosphate <=> Propanoyl phosphate + CoA (R00921, EC 2.3.1.8). Catalysed by phosphate acetyltransferase: Glov_1210; phosphate acetyltransferase: Glov_0033.
Enzyme N6-(dihydrolipoyl)lysine => Enzyme N6-(lipoyl)lysine. Enzyme N6-(dihydrolipoyl)lysine + NAD+ <=> Enzyme N6-(lipoyl)lysine + NADH + H+ (R07618, EC 1.8.1.4). Catalysed by dihydrolipoyl dehydrogenase: Glov_1611.
Propanoate <=> Propanoyl phosphate. ATP + Propanoate <=> ADP + Propanoyl phosphate (R01353, EC 2.7.2.1). Catalysed by acetate kinase: Glov_1754.
Propenoyl-CoA => Propanoyl-CoA. Propanoyl-CoA + NADP+ <=> Propenoyl-CoA + NADPH + H+ (R00919, EC 1.3.1.-). Catalysed by acrylyl-CoA reductase (NADPH): Glov_2995.
Acetyl-CoA => Malonyl-CoA. ATP + Acetyl-CoA + HCO3- <=> ADP + Orthophosphate + Malonyl-CoA (R00742, EC 6.4.1.2). Catalysed by acetyl-CoA carboxylase, biotin carboxylase subunit: Glov_1598; acetyl-CoA carboxylase carboxyl transferase subunit alpha: Glov_2724; acetyl-CoA carboxylase carboxyl transferase subunit beta: Glov_1237; acetyl-CoA carboxylase biotin carboxyl carrier protein: Glov_1597.
(S)-Methylmalonyl-CoA => Propanoyl-CoA. (S)-Methylmalonyl-CoA <=> Propanoyl-CoA + CO2 (R00923, EC 4.1.1.-). Catalysed by methylmalonyl-CoA decarboxylase: Glov_1378.
Succinate <=> Succinyl-CoA. ATP + Succinate + CoA <=> ADP + Orthophosphate + Succinyl-CoA (R00405, EC 6.2.1.5). Catalysed by succinyl-CoA synthetase alpha subunit: Glov_2718; succinyl-CoA synthetase beta subunit: Glov_2717.
Glycerone phosphate => Methylglyoxal. Glycerone phosphate <=> Methylglyoxal + Orthophosphate (R01016, EC 4.2.3.3). Catalysed by methylglyoxal synthase: Glov_0611.
Hydroxyacetone => Propane-1,2-diol. Propane-1,2-diol + NAD+ <=> Hydroxyacetone + NADH + H+ (R10717, EC 1.1.1.6). Catalysed by glycerol dehydrogenase: Glov_0712.
(S)-Lactaldehyde <=> Methylglyoxal. (S)-Lactaldehyde + NAD+ <=> Methylglyoxal + NADH + H+ (R10715, EC 1.1.1.6). Catalysed by glycerol dehydrogenase: Glov_0712.

The pathway described above: Propanoate metabolism - Trichlorobacter lovleyi
KEGG pathway glo00640
Class: Metabolism > Carbohydrate metabolism
